Carbohydrate-active enzymes of one genome, by CAZy family (locus or protein name [GenBank protein]).
Glycoside Hydrolases (GH) in 13 proteins; GlycosylTransferases (GT) in 22 proteins; Carbohydrate Esterases (CE) in 6 proteins; Carbohydrate-Binding Modules (CBM) in 13 proteins

GH1
  HW35_11200 [AIM16746.1]
GH2
  HW35_12380 [AIM16935.1]
GH3
  HW35_07735 [AIM16197.1]
GH13
  HW35_00855 [AIM15022.1]
  HW35_13175 [AIM17073.1]
  HW35_15120 (fragment) [AIM17399.1]
GH36
  HW35_12340 [AIM16927.1]
GH73
  HW35_00455 [AIM14958.1]
GH171
  HW35_07730 [AIM16196.1]
GT2
  HW35_02275 [AIM15256.1]
  HW35_02285 (probable fragment) [AIM15258.1]
  HW35_06765 [AIM16039.1]
  HW35_07480 [AIM16157.1]
  HW35_07930 [AIM16232.1]
GT4
  HW35_03235 [AIM15421.1]
  HW35_04280 [AIM15610.1]
  HW35_07980 [AIM16240.1]
  HW35_08815 [AIM16354.1]
GT5
  HW35_06415 [AIM16000.1]
GT26
  HW35_08005 [AIM16244.1]
GT28
  HW35_16330 [AIM17612.1]
  HW35_12975 [AIM17034.1]
GT35
  HW35_06410 [AIM15999.1]
GT51
  HW35_09330 [AIM16451.1]
  HW35_00150 [AIM14904.1]
GT119
  HW35_07200 [AIM16107.1]
  HW35_11370 [AIM16775.1]
  HW35_16325 [AIM17611.1]
  HW35_16065 [AIM17561.1]
GTnc
  HW35_07460 [AIM16153.1]
  HW35_08800 [AIM16351.1]
CE4
  HW35_10985 [AIM16720.1]
  HW35_12945 [AIM17029.1]
  HW35_13765 [AIM17177.1]
  HW35_16865 [AIM17716.1]
CE9
  HW35_14615 [AIM17312.1]
CE14
  HW35_03240 [AIM15422.1]
CBM48+GH13
  HW35_06430 [AIM16003.1]
CBM50
  HW35_03505 [AIM15473.1]
  HW35_05195 [AIM15782.1]
  HW35_09810 [AIM16533.1]
  HW35_03535 [AIM15479.1]
  HW35_06625 [AIM16016.1]
CBM50+CBM50
  HW35_11310 [AIM16764.1]
  HW35_12480 [AIM16952.1]
CBM50+CBM50+CBM50
  HW35_08870 [AIM16364.1]
CBM50+CBM50+GH18
  HW35_01985 [AIM15218.1]
  HW35_10080 [AIM16576.1]
CBM68+CBM48+GH13
  HW35_06000 [AIM15928.1]

Together, these records describe Bacillus sp. X1(2014).